Lipid metabolism > fatty acid biosynthesis > plastidial fatty acid synthase (ptFAS) system > elongation of exogenous fatty acid chains
Chara braunii, MapMan bin assignment (PLAZA 5.0)

Identifier: 5.1.4.6
Parent bin: Lipid metabolism > fatty acid biosynthesis > plastidial fatty acid synthase (ptFAS) system
Child terms with annotated genes: Lipid metabolism > fatty acid biosynthesis > plastidial fatty acid synthase (ptFAS) system > elongation of exogenous fatty acid chains > medium-chain acyl-ACP synthetase (1)

Lipid metabolism > fatty acid biosynthesis > plastidial fatty acid synthase (ptFAS) system > elongation of exogenous fatty acid chains > medium-chain acyl-ACP synthetase (1):
CBR_g38044
